Heme O biosynthesis in Rhodopseudomonas rhenobacensis

Class: Porphyrin-containing compound metabolism. Proteins placed by automatic annotation (unreviewed entries).

Sub-pathway: heme O from protoheme
Step 1 of 1: heme o synthase (EC 2.5.1.141). Genes: ctaB (HNR60_003971, A0A7W7Z6Z4)
  heme b + (2E,6E)-farnesyl diphosphate + H2O = Fe(II)-heme o + diphosphate [RHEA:28070]
